Organism: Actinomycetospora cinnamomea. Proteins placed by automatic annotation (unreviewed entries).

Sub-pathway: (S)-malate from isocitrate
Step 2 of 2: malate synthase (EC 2.3.3.9). Genes: C8D89_101410 (A0A2U1FQT2)
  glyoxylate + acetyl-CoA + H2O = (S)-malate + CoA + H(+) [RHEA:18181]

Pathway: glyoxylate cycle (carbohydrate metabolism) in Actinomycetospora cinnamomea.
